Glycine biosynthesis in Aliidongia dinghuensis

Class: Amino-acid biosynthesis. Proteins placed by automatic annotation (unreviewed entries).

Sub-pathway: glycine from L-serine
Step 1 of 1: glycine hydroxymethyltransferase (EC 2.1.2.1). Genes: glyA (GCM10011611_38380, A0A8J2YVK8), glyA2 (GCM10011611_33590, A0A8J3E4K0)
  (6R)-5,10-methylene-5,6,7,8-tetrahydrofolate + glycine + H2O = (6S)-5,6,7,8-tetrahydrofolate + L-serine [RHEA:15481]
